# Protein homeostasis > ubiquitin-proteasome system > ubiquitin-fold protein conjugation > RUB/NEDD8 conjugation (neddylation) > RUB conjugation E2 protein (RCE1)

Organism: Erigeron canadensis
Source: MapMan bin assignment (PLAZA 5.0)

Genes assigned to this bin (2):
- ECA232G2410
- ECA238G4497

Identifier: 19.2.2.3.3
Parent bin: Protein homeostasis > ubiquitin-proteasome system > ubiquitin-fold protein conjugation > RUB/NEDD8 conjugation (neddylation)
